Organism: Desulfitobacterium metallireducens DSM 15288. Proteins placed by automatic annotation (unreviewed entries).

Sub-pathway: XMP from IMP
Step 1 of 1: IMP dehydrogenase (EC 1.1.1.205). Genes: guaB (DESME_06015, W0E737)
  IMP + NAD(+) + H2O = XMP + NADH + H(+) [RHEA:11708]

Pathway: XMP biosynthesis via de novo pathway (purine metabolism) in Desulfitobacterium metallireducens DSM 15288.
